MapMan bin: RNA processing > organelle machinery > RNA modification > tRNA modification > MnmA pathway
Species: Chlamydomonas reinhardtii
Database: MapMan bin assignment (PLAZA 5.0)
Identifier: 16.11.3.1.1
Parent bin: RNA processing > organelle machinery > RNA modification > tRNA modification
Child terms with annotated genes: RNA processing > organelle machinery > RNA modification > tRNA modification > MnmA pathway > tRNA thiouridylase (1)

RNA processing > organelle machinery > RNA modification > tRNA modification > MnmA pathway > tRNA thiouridylase (1):
CHLRE_14g628000v5
